Organism: Denitrovibrio acetiphilus DSM 12809, genome GCF_000025725.1 (Deferribacterota); 3 of 8 orthologous groups of one pathway present.

- CysH, Phosphoadenylyl sulfate (PAPS) reductase (COG0175; EC 1.8.4.8): DACET_RS02875 (WP_013009913.1, 764 aa)
  [thioredoxin]-disulfide + sulfite + adenosine 3',5'-bisphosphate + 2 H(+) = [thioredoxin]-dithiol + 3'-phosphoadenylyl sulfate
- CysE, Serine acetyltransferase (COG1045; EC 2.3.1.30): DACET_RS12065 (WP_013011661.1, 220 aa)
  L-serine + acetyl-CoA = O-acetyl-L-serine + CoA
- CysK, Cysteine synthase (COG0031; EC 2.5.1.47): DACET_RS11925 (WP_013011633.1, 315 aa)
  O-acetyl-L-serine + hydrogen sulfide = L-cysteine + acetate
Not found in this genome: CysN (COG2895), MET3 (COG2046), CysC (COG0529), CysJ (COG0369), CysI (COG0155)

Pathway or system: Cysteine biosynthesis.
